Protein homeostasis > protein quality control > Hsp90 chaperone system > chaperone (Hsp90)
Elaeis guineensis, MapMan bin assignment (PLAZA 5.0)

Identifier: 19.1.6.1
Parent bin: Protein homeostasis > protein quality control > Hsp90 chaperone system

Genes assigned to this bin (5):
p5.00_sc00232_p0017, p5.00_sc00062_p0021, p5.00_sc00013_p0038, p5.00_sc00055_p0055, p5.00_sc00062_p0022
